A KEGG organism pathway
Organism: Vibrio ruber (Prokaryotes > Bacteria > other Gammaproteobacteria > Vibrio)
Projected from a reference pathway through KEGG orthologs, so not all of it need apply to this organism.

## Genes
- RND59_10005: peptidylprolyl isomerase [K03767; EC 5.2.1.8]

Name of this pathway: Viral life cycle - HIV-1 - Vibrio ruber
KEGG pathway vru03250
Class: Genetic Information Processing > Information processing in viruses
